Nucleotide Salvage Pathway in Microbacterium foliorum DSM 12966
Subsystem of EMBL GEMs Microbacterium foliorum DSM 12966, a genome-scale metabolic model of Microbacterium foliorum DSM 12966. It holds 81 reactions and 41 genes.
The model file names no subsystems; reactions are grouped by the subsystem or pathway that their identifiers have in BiGG, VMH, KEGG or MetaCyc, so a group may be only a fragment of its pathway.

1. Adenosine deaminase (ADA), EC 3.5.4.4
   Adenosine + H+ + H2O -> Inosine + Ammonium  (cytosol)
   Genes: DXT68_RS11450 [WP_045253520_1]

2. Purine-nucleoside phosphorylase (Inosine) (PUNP5), EC 2.4.2.15
   Inosine + Phosphate <-> Hypoxanthine + Alpha-D-Ribose 1-phosphate  (cytosol)
   Genes: DXT68_RS11385 [WP_045253507_1] or deoD [WP_045254444_1]

3. Hypoxanthine phosphoribosyltransferase (Hypoxanthine) (HXPRT), EC 2.4.2.8
   Hypoxanthine + 5-Phospho-alpha-D-ribose 1-diphosphate -> IMP + Diphosphate  (cytosol)
   Genes: DXT68_RS04885 [WP_045253124_1] or hpt [WP_045254858_1]

4. Purine-nucleoside phosphorylase (Deoxyinosine) (PUNP6), EC 2.4.2.4
   Deoxyinosine + Phosphate <-> 2-Deoxy-D-ribose 1-phosphate + Hypoxanthine  (cytosol)
   Genes: DXT68_RS11385 [WP_045253507_1] or deoD [WP_045254444_1]

5. Deoxyuridine phosphorylase (DURIPP), EC 2.4.2.4
   Deoxyuridine + Phosphate <-> 2-Deoxy-D-ribose 1-phosphate + Uracil  (cytosol)
   Genes: deoD [WP_045254444_1]

6. Purine-nucleoside phosphorylase (Deoxyadenosine) (PUNP2), EC 2.4.2.1
   Deoxyadenosine + Phosphate <-> 2-Deoxy-D-ribose 1-phosphate + Adenine  (cytosol)
   Genes: DXT68_RS11385 [WP_045253507_1] or deoD [WP_045254444_1]

7. Purine-nucleoside phosphorylase (Deoxyguanosine) (PUNP4), EC 2.4.2.4
   Deoxyguanosine + Phosphate <-> 2-Deoxy-D-ribose 1-phosphate + Guanine  (cytosol)
   Genes: DXT68_RS11385 [WP_045253507_1] or deoD [WP_045254444_1]

8. Thymidine phosphorylase (TMDPP), EC 2.4.2.4
   Phosphate + Thymidine <-> 2-Deoxy-D-ribose 1-phosphate + Thymine  (cytosol)
   Genes: DXT68_RS11455 [WP_045253521_1]

9. Guanine phosphoribosyltransferase (GUAPRT), EC 2.4.2.8
   Guanine + 5-Phospho-alpha-D-ribose 1-diphosphate -> GMP + Diphosphate  (cytosol)
   Genes: DXT68_RS04885 [WP_045253124_1] or DXT68_RS02040 [WP_045254383_1] or hpt [WP_045254858_1]

10. Guanylate kinase (GMP:ATP) (GK1), EC 2.7.4.8
   ATP + GMP <-> ADP + GDP  (cytosol)
   Genes: gmk [WP_045255099_1]

11. Purine-nucleoside phosphorylase (Guanosine) (PUNP3), EC 2.4.2.15
   Guanosine + Phosphate <-> Guanine + Alpha-D-Ribose 1-phosphate  (cytosol)
   Genes: DXT68_RS11385 [WP_045253507_1] or deoD [WP_045254444_1]

12. Purine-nucleoside phosphorylase (Adenosine) (PUNP1), EC 2.4.2.1
   Adenosine + Phosphate <-> Adenine + Alpha-D-Ribose 1-phosphate  (cytosol)
   Genes: DXT68_RS11385 [WP_045253507_1] or deoD [WP_045254444_1]

13. Adenine phosphoribosyltransferase (ADPT), EC 2.4.2.8
   Adenine + 5-Phospho-alpha-D-ribose 1-diphosphate -> AMP + Diphosphate  (cytosol)
   Genes: DXT68_RS02040 [WP_045254383_1]

14. Purine-nucleoside phosphorylase (Xanthosine) (PUNP7), EC 2.4.2.1
   Phosphate + Xanthosine <-> Alpha-D-Ribose 1-phosphate + Xanthine  (cytosol)
   Genes: DXT68_RS11385 [WP_045253507_1] or deoD [WP_045254444_1]

15. Xanthine phosphoribosyltransferase (XPPT), EC 2.4.2.8
   5-Phospho-alpha-D-ribose 1-diphosphate + Xanthine -> Diphosphate + Xanthosine 5'-phosphate  (cytosol)
   Genes: DXT68_RS04885 [WP_045253124_1]

16. Uracil phosphoribosyltransferase (UPPRT), EC 2.4.2.9
   5-Phospho-alpha-D-ribose 1-diphosphate + Uracil -> Diphosphate + UMP  (cytosol)
   Genes: upp [WP_045254751_1] or pyrR [WP_045255092_1]

17. UMP kinase (UMPK), EC 2.7.4.4
   ATP + UMP <-> ADP + UDP  (cytosol)
   Genes: cmk [WP_045252719_1] or pyrH [WP_045255213_1]

18. Adenylate kinase (ADK1), EC 2.7.4.3
   AMP + ATP <-> 2 ADP  (cytosol)
   Genes: DXT68_RS13130 [WP_045253831_1]

19. Adentylate kinase (GTP) (ADK3), EC 2.7.4.4
   AMP + GTP <-> ADP + GDP  (cytosol)
   Genes: DXT68_RS13130 [WP_045253831_1]

20. Adenylate cyclase (ADNCYC), EC 4.6.1.1
   ATP -> CAMP + Diphosphate  (cytosol)
   Genes: DXT68_RS00150 [WP_045254030_1]

21. 3',5'-cyclic-nucleotide phosphodiesterase (PDE1), EC 3.1.4.53
   CAMP + H2O -> AMP + H+  (cytosol)
   Genes: WP_045253067.1

22. Ap4A synthetase (AP4AS), EC 2.7.7
   2 ATP + H+ -> P1,P4-Bis(5'-adenosyl) tetraphosphate + Diphosphate  (cytosol)
   Genes: lysS [WP_045254848_1]

23. Ap4A hydrolase (AP4AH), EC 3.6.1.41
   P1,P4-Bis(5'-adenosyl) tetraphosphate + H2O -> 2 ADP + 2 H+  (cytosol)

24. ATP amine hydrolysis (spontaneous) (ATPHs), EC 3.5.4.18
   ATP + H+ + H2O -> ITP + Ammonium  (cytosol)
   Genes: none (spontaneous)

25. Adentylate kinase (ITP) (ADK4)
   AMP + ITP <-> ADP + IDP  (cytosol)
   Genes: DXT68_RS13130 [WP_045253831_1]

26. Nucleoside-triphosphatase (ITP) (NTP10), EC 3.6.1.5
   H2O + ITP -> H+ + IDP + Phosphate  (cytosol)
   Genes: rsgA [WP_045255436_1]

27. Nucleoside triphosphate pyrophosphorylase (itp) (NTPP9), EC 3.6.1.8
   H2O + ITP -> H+ + IMP + Diphosphate  (cytosol)
   Genes: rdgB [WP_045253493_1]

28. Cytosine deaminase (CSND), EC 3.5.4.1
   Cytosine + H+ + H2O -> Ammonium + Uracil  (cytosol)
   Genes: tadA [WP_045254750_1]

29. Cytidine deaminase (CYTD), EC 3.5.4.5
   Cytidine + H+ + H2O -> Ammonium + Uridine  (cytosol)
   Genes: DXT68_RS11460 [WP_045253522_1]

30. Cytidylate kinase (CMP) (CYTK1), EC 2.7.4.25
   ATP + CMP <-> ADP + CDP  (cytosol)
   Genes: cmk [WP_045252719_1]

31. Nucleoside-diphosphate kinase (ATP:CDP) (NDPK3), EC 2.7.4.6
   ATP + CDP <-> ADP + CTP  (cytosol)
   Genes: ndk [WP_045254652_1]

32. Nucleoside-triphosphatase (CTP) (NTP5), EC 3.6.1.5
   CTP + H2O -> CDP + H+ + Phosphate  (cytosol)
   Genes: rsgA [WP_045255436_1]

33. Ribonucleoside-diphosphate reductase (CDP) (RNDR3), EC 1.17.4.1
   CDP + Reduced thioredoxin -> DCDP + H2O + Oxidized thioredoxin  (cytosol)
   Genes: trxA [WP_045253996_1] or DXT68_RS07720 [WP_045255205_1] or (nrdF [WP_045253201_1] and nrdE [WP_045253250_1])

34. Cytidylate kinase (dCMP) (CYTK2), EC 2.7.4.25
   ATP + DCMP <-> ADP + DCDP  (cytosol)
   Genes: cmk [WP_045252719_1]

35. Nucleoside-diphosphate kinase (ATP:dCDP) (NDPK7), EC 2.7.4.6
   ATP + DCDP <-> ADP + DCTP  (cytosol)
   Genes: ndk [WP_045254652_1]

36. DCTP deaminase (DCTPD), EC 3.5.4.13
   DCTP + H+ + H2O -> DUTP + Ammonium  (cytosol)
   Genes: dcd [WP_042536862_1]

37. DUTP diphosphatase (DUTPDP), EC 3.6.1.23
   DUTP + H2O -> DUMP + H+ + Diphosphate  (cytosol)
   Genes: DXT68_RS04860 [WP_045253129_1] or DXT68_RS00085 [WP_045254019_1] or WP_082069010.1

38. Thymidylate synthase (TMDS), EC 2.1.1.45
   DUMP + 5,10-Methylenetetrahydrofolate -> 7,8-Dihydrofolate + DTMP  (cytosol)
   Genes: DXT68_RS07015 [WP_045255318_1] or DXT68_RS06320 [WP_045255429_1]

39. DTMP kinase (DTMPK), EC 2.7.4.9
   ATP + DTMP <-> ADP + DTDP  (cytosol)
   Genes: tmk [WP_045254283_1]

40. Nucleoside-diphosphate kinase (ATP:dTDP) (NDPK4), EC 2.7.4.6
   ATP + DTDP <-> ADP + DTTP  (cytosol)
   Genes: ndk [WP_045254652_1]

41. Nucleoside triphosphate pyrophosphorylase (dttp) (NTPP7), EC 3.6.1.19
   DTTP + H2O -> DTMP + H+ + Diphosphate  (cytosol)
   Genes: DXT68_RS04860 [WP_045253129_1] or DXT68_RS00085 [WP_045254019_1] or DXT68_RS05235 [WP_052677603_1]

42. Nucleoside-diphosphate kinase (ATP:dUDP) (NDPK6), EC 2.7.4.6
   ATP + DUDP <-> ADP + DUTP  (cytosol)
   Genes: ndk [WP_045254652_1]

43. Nucleoside triphosphate pyrophosphorylase (dctp) (NTPP3), EC 3.6.1.65
   DCTP + H2O -> DCMP + H+ + Diphosphate  (cytosol)
   Genes: DXT68_RS04860 [WP_045253129_1] or DXT68_RS00085 [WP_045254019_1] or DXT68_RS06355 [WP_045255423_1] or DXT68_RS05235 [WP_052677603_1] or WP_082068832.1

44. Nucleoside triphosphate pyrophosphorylase (ctp) (NTPP4), EC 3.6.1.8
   CTP + H2O -> CMP + H+ + Diphosphate  (cytosol)
   Genes: DXT68_RS00085 [WP_045254019_1] or DXT68_RS06355 [WP_045255423_1] or DXT68_RS05235 [WP_052677603_1] or WP_082068832.1

45. Deoxyuridine kinase (ATP:Deoxyuridine) (DURIK1), EC 2.7.1.21
   ATP + Deoxyuridine -> ADP + DUMP + H+  (cytosol)
   Genes: DXT68_RS12705 [WP_045254270_1]

46. GTP diphosphohydrolase (GTPH1), EC 3.6.1.5
   GTP + 2 H2O -> GMP + 2 H+ + 2 Phosphate  (cytosol)
   Genes: DXT68_RS08580 [WP_045255071_1]

47. GTP amine hydrolysis (spontaneous) (GTPHs)
   GTP + H+ + H2O -> Ammonium + XTP  (cytosol)
   Genes: none (spontaneous)

48. Nucleoside triphosphate pyrophosphorylase (xtp) (NTPP11), EC 3.6.1.66
   H2O + XTP -> H+ + Diphosphate + Xanthosine 5'-phosphate  (cytosol)
   Genes: rdgB [WP_045253493_1]

49. Guanylate cyclase (GUACYC), EC 4.6.1.2
   GTP -> 3',5'-Cyclic GMP + Diphosphate  (cytosol)
   Genes: DXT68_RS00150 [WP_045254030_1]

50. 3',5'-cyclic-nucleotide phosphodiesterase (PDE4), EC 3.1.4.35
   3',5'-Cyclic GMP + H2O -> GMP + H+  (cytosol)
   Genes: WP_045253067.1

51. Nucleoside-diphosphate kinase (ATP:GDP) (NDPK1), EC 2.7.4.6
   ATP + GDP <-> ADP + GTP  (cytosol)
   Genes: ndk [WP_045254652_1]

52. Nucleoside-diphosphate kinase (ATP:UDP) (NDPK2), EC 2.7.4.6
   ATP + UDP <-> ADP + UTP  (cytosol)
   Genes: ndk [WP_045254652_1]

53. Nucleoside triphosphate pyrophosphorylase (utp) (NTPP8), EC 3.6.1.8
   H2O + UTP -> H+ + Diphosphate + UMP  (cytosol)
   Genes: DXT68_RS05235 [WP_052677603_1]

54. Nicotinate-nucleotide adenylyltransferase (NNATr), EC 2.7.7.18
   ATP + H+ + Nicotinate D-ribonucleotide <-> Deamino-NAD+ + Diphosphate  (cytosol)
   Genes: nadD [WP_045254643_1]

55. 5'-nucleotidase (XMP) (NTD10pp), EC 3.1.3.5
   H2O + Xanthosine 5'-phosphate -> Phosphate + Xanthosine  (periplasm)
   Genes: DXT68_RS04465 [WP_045253378_1]

56. 5'-nucleotidase (IMP) (NTD11pp), EC 3.1.3.5
   H2O + IMP -> Inosine + Phosphate  (periplasm)
   Genes: DXT68_RS04465 [WP_045253378_1]

57. 5'-nucleotidase (UMP) (NTD2pp), EC 3.1.3.5
   H2O + UMP -> Phosphate + Uridine  (periplasm)
   Genes: DXT68_RS04465 [WP_045253378_1]

58. 5'-nucleotidase (dCMP) (NTD3pp), EC 3.1.3.89
   DCMP + H2O -> Deoxycytidine + Phosphate  (periplasm)
   Genes: DXT68_RS04465 [WP_045253378_1]

59. 5'-nucleotidase (CMP) (NTD4pp), EC 3.1.3.91
   CMP + H2O -> Cytidine + Phosphate  (periplasm)
   Genes: DXT68_RS04465 [WP_045253378_1]

60. 5'-nucleotidase (dTMP) (NTD5pp), EC 3.1.3.89
   DTMP + H2O -> Phosphate + Thymidine  (periplasm)
   Genes: DXT68_RS04465 [WP_045253378_1]

61. 5'-nucleotidase (dAMP) (NTD6pp), EC 3.1.3.89
   DAMP + H2O -> Deoxyadenosine + Phosphate  (periplasm)
   Genes: DXT68_RS04465 [WP_045253378_1]

62. 5'-nucleotidase (AMP) (NTD7pp), EC 3.1.3.5
   AMP + H2O -> Adenosine + Phosphate  (periplasm)
   Genes: DXT68_RS04465 [WP_045253378_1]

63. 5'-nucleotidase (dGMP) (NTD8pp), EC 3.1.3.89
   DGMP + H2O -> Deoxyguanosine + Phosphate  (periplasm)
   Genes: DXT68_RS04465 [WP_045253378_1]

64. Nucleoside-triphosphatase (GTP) (NTP3), EC 3.6.5.6
   GTP + H2O -> GDP + H+ + Phosphate  (cytosol)
   Genes: rsgA [WP_045255436_1]

65. Nucleoside triphosphate pyrophosphorylase (gtp) (NTPP2), EC 3.6.1.8
   GTP + H2O -> GMP + H+ + Diphosphate  (cytosol)
   Genes: DXT68_RS05235 [WP_052677603_1]

66. Nucleoside triphosphate pyrophosphorylase (atp) (NTPP6), EC 3.6.1.8
   ATP + H2O -> AMP + H+ + Diphosphate  (cytosol)
   Genes: DXT68_RS05235 [WP_052677603_1]

67. Nucleoside triphosphate tripolyhydrolase (NTPTP2)
   GTP + H2O -> Guanosine + Inorganic triphosphate  (cytosol)
   Genes: DXT68_RS09645 [WP_045254582_1]

68. Ribonucleoside-diphosphate reductase (ADP) (RNDR1), EC 1.17.4.1
   ADP + Reduced thioredoxin -> DADP + H2O + Oxidized thioredoxin  (cytosol)
   Genes: trxA [WP_045253996_1] or DXT68_RS07720 [WP_045255205_1]

69. Deoxyadenylate kinase (DADK), EC 2.7.4.3
   ATP + DAMP <-> ADP + DADP  (cytosol)
   Genes: DXT68_RS16735 [WP_045253990_1]

70. Nucleoside-diphosphate kinase (ATP:dADP) (NDPK8), EC 2.7.4.6
   ATP + DADP <-> ADP + DATP  (cytosol)
   Genes: ndk [WP_045254652_1]

71. DATP amine hydrolysis (spontaneous) (DATPHs)
   DATP + H+ + H2O -> DITP + Ammonium  (cytosol)
   Genes: none (spontaneous)

72. Nucleoside triphosphate pyrophosphorylase (ditp) (NTPP10), EC 3.6.1.66
   DITP + H2O -> DIMP + H+ + Diphosphate  (cytosol)
   Genes: rdgB [WP_045253493_1]

73. 5'-nucleotidase (dIMP) (NTD12)
   DIMP + H2O -> Deoxyinosine + Phosphate  (cytosol)

74. Nucleoside triphosphate pyrophosphorylase (datp) (NTPP5), EC 3.6.1.19
   DATP + H2O -> DAMP + H+ + Diphosphate  (cytosol)
   Genes: DXT68_RS05235 [WP_052677603_1]

75. Ribonucleoside-diphosphate reductase (GDP) (RNDR2), EC 1.17.4.1
   GDP + Reduced thioredoxin -> DGDP + H2O + Oxidized thioredoxin  (cytosol)
   Genes: trxA [WP_045253996_1] or DXT68_RS07720 [WP_045255205_1] or (nrdF [WP_045253201_1] and nrdE [WP_045253250_1])

76. Deoxyguanylate kinase (dGMP:ATP) (DGK1), EC 2.7.4.8
   ATP + DGMP <-> ADP + DGDP  (cytosol)
   Genes: gmk [WP_045255099_1]

77. Nucleoside-diphosphate kinase (ATP:dGDP) (NDPK5), EC 2.7.4.6
   ATP + DGDP <-> ADP + DGTP  (cytosol)
   Genes: ndk [WP_045254652_1]

78. Nucleoside triphosphate pyrophosphorylase (dgtp) (NTPP1), EC 3.6.1.19
   DGTP + H2O -> DGMP + H+ + Diphosphate  (cytosol)
   Genes: DXT68_RS05235 [WP_052677603_1]

79. Nucleoside triphosphate tripolyhydrolase (NTPTP1), EC 3.1.5.1
   DGTP + H2O -> Deoxyguanosine + Inorganic triphosphate  (cytosol)
   Genes: DXT68_RS09645 [WP_045254582_1]

80. Ribonucleoside-diphosphate reductase (UDP) (RNDR4), EC 1.17.4.1
   Reduced thioredoxin + UDP -> DUDP + H2O + Oxidized thioredoxin  (cytosol)
   Genes: trxA [WP_045253996_1] or DXT68_RS07720 [WP_045255205_1]

81. Thymidine kinase (ATP:thymidine) (TMDK1), EC 2.7.1.21
   ATP + Thymidine -> ADP + DTMP + H+  (cytosol)
   Genes: DXT68_RS12705 [WP_045254270_1]

Genes: DXT68_RS11450, DXT68_RS13130, DXT68_RS00150, DXT68_RS02040, lysS, tadA, DXT68_RS11460, cmk, DXT68_RS16735, dcd, gmk, tmk, DXT68_RS12705, deoD, DXT68_RS04860, DXT68_RS00085, WP_082069010.1, DXT68_RS08580, DXT68_RS04885, hpt, ndk, nadD, DXT68_RS04465, rsgA, DXT68_RS05235, rdgB, DXT68_RS06355, WP_082068832.1, DXT68_RS09645, WP_045253067.1, DXT68_RS11385, trxA, DXT68_RS07720, nrdF, nrdE, DXT68_RS11455, DXT68_RS07015, DXT68_RS06320, pyrH, upp, pyrR